Organism: Amaranthus hypochondriacus
Source: AhypochondriacusCyc enzyme list, placed on PMN pathways by enzyme name (computationally predicted pathway/genome database)

Reaction steps:
1. (2E,6E)-farnesyl diphosphate + 4 3-methylbut-3-en-1-yl diphosphate => all-trans-heptaprenyl diphosphate + 4 diphosphate (EC 2.5.1.30)
   enzyme: heptaprenyl diphosphate synthase, encoded by AH022687, AH008693, AH007965

Genes (3): AH022687, AH008693, AH007965

Pathway name: heptaprenyl diphosphate biosynthesis

Identifier: PWY-5807
Pathway class: All-trans Polyprenyl Diphosphate Biosynthesis
Linked pathways: (2E,6E)-farnesyl diphosphate -> trans, trans-farnesyl diphosphate biosynthesis
Evidence in the reference record: computational

Summary (from the reference record of this pathway):
In this pathway multiple units of isopentenyl diphosphate (IPP) undergo a series of polymerizations to form a polyisoprenoid chain.

The sequential addition of isoprenyl units to (2E,6E)-farnesyl diphosphate is performed by polyprenyl diphosphate synthase enzymes such as the Escherichia coli enzyme octaprenyl diphosphate synthase.

Additional isoprenoid units are added to a maximal length that is determined by the specific enzyme. Most organisms generate polyprenyl chains of predominantly one length. Once completed, the polyprenyl chain is incorporated into other molecules, such as quinones. The enzyme that attaches the polyprenyl chain to the quinone precursor molecule does not have a preference towards a particular length. Thus, the length of the polyprenyl chain in the mature quinone molecule is determined by the predominant polyprenyl diphosphate synthase enzyme of the organism.

In most organisms there is one type of a predominant quinone, with a specific polyprenyl chain length. However, most organisms also have minor amounts of quinones with a different polyprenyl chain length.

Organisms whose main quinone contains a chain of 7 isoprenyl units include some Gram-negative bacteria (for example, the gliding bacterium Flexibacter elegans and the phototroph Allochromatium vinosum strain D), but mostly Gram-positive bacteria, such as many members of the Bacillus, Staphylococcus and Listeria genera. For a review detailing the polyprenyl chain length in different bacteria, see [PMID 7022156].
